Organism: Helianthus annuus
Source: MapMan bin assignment (PLAZA 5.0)

Receptor protein (9):
HanXRQChr01g0000941, HanXRQChr03g0092271, HanXRQChr05g0147681, HanXRQChr06g0165941, HanXRQChr06g0167711, HanXRQChr12g0378881, HanXRQChr12g0386201, HanXRQChr13g0425501, HanXRQChr17g0533471

Receptor regulatory factor (5):
HanXRQChr14g0441501, HanXRQChr16g0530861, HanXRQChr09g0261311, HanXRQChr03g0079081, HanXRQChr07g0190421

Receptor regulatory factor (2):
HanXRQChr09g0244711, HanXRQChr03g0065991

Transducer EIN2 kinase (1):
HanXRQChr06g0183021

Transducer (3):
HanXRQChr01g0027351 HanXRQChr07g0195371 HanXRQChr11g0350181

EIN2-stabilizing factor (1):
HanXRQChr05g0151851

Transducer (8):
HanXRQChr02g0056481, HanXRQChr03g0082591, HanXRQChr09g0258291, HanXRQChr12g0378231, HanXRQChr13g0403931, HanXRQChr14g0447461, HanXRQChr14g0459091, HanXRQChr15g0483721

EIN3-substrate-adaptor of SCF ubiquitin protein ligase complex (5):
HanXRQChr01g0030871, HanXRQChr12g0356231, HanXRQChr13g0402931, HanXRQChr09g0242011, HanXRQChr10g0315601

MapMan bin: Phytohormone action > ethylene > perception and signal transduction
Identifier: 11.5.2
Parent bin: Phytohormone action > ethylene
Child terms with annotated genes: Phytohormone action > ethylene > perception and signal transduction > receptor protein (ETR/ERS) (9); Phytohormone action > ethylene > perception and signal transduction > receptor regulatory factor (RTE/RTH) (5); Phytohormone action > ethylene > perception and signal transduction > receptor regulatory factor (TRP1) (2); Phytohormone action > ethylene > perception and signal transduction > signal transducer EIN2 kinase (CTR1) (1); Phytohormone action > ethylene > perception and signal transduction > signal transducer (EIN2) (3); Phytohormone action > ethylene > perception and signal transduction > EIN2-stabilizing factor (MHZ3) (1); Phytohormone action > ethylene > perception and signal transduction > signal transducer (EIN3/EIL) (8); Phytohormone action > ethylene > perception and signal transduction > EIN3-substrate-adaptor of SCF ubiquitin protein ligase complex (EBF) (5)
